One subsystem of 2739433.3 (emmamglass/ProbioticsAndWomensHealth), a genome-scale metabolic model of Erythrobacter mangrovi: 6 reactions and 9 genes.
The model file names no subsystems; reactions are grouped by the subsystem or pathway that their identifiers have in BiGG, VMH, KEGG or MetaCyc, so a group may be only a fragment of its pathway.
Gene identifiers with a prefix, such as buq:AC233_11015, appear to be sequence matches in KEGG and can belong to other species.

1. 2-hydroxy-2H-chromene-2-carboxylate-(3E)-4-(2-hydroxyphenyl)-2-oxobut-3-enoate isomerase, EC 5.3.99.-, 5.99.1.4
   trans-O-Hydroxybenzylidenepyruvate => 2-Hydroxychromene-2-carboxylate  (cytosol)
   Genes: buq:AC233_11015 or sand:H3309_09115 or rbu:PG1C_04270

2. Alcohol:Nad+ Oxidoreductase, EC 1.1.1.1
   (2-Naphthyl)methanol + NAD <=> 2-Naphthaldehyde + NADH + H+  (cytosol)
   Genes: emv:HQR01_03945 or trb:HB776_18375 or emv:HQR01_08110 or xom:XOO1325 or emv:HQR01_03435

3. 1-Hydroxymethylnaphthalene:Nad+ Oxidoreductase, EC 1.1.1.1
   1-Naphthalenemethanol + NAD <=> 1-Naphthaldehyde + NADH + H+  (cytosol)
   Genes: emv:HQR01_03945 or trb:HB776_18375 or emv:HQR01_08110 or xom:XOO1325 or emv:HQR01_03435

4. Salicylate,Nadh:Oxygen Oxidoreductase (1-Hydroxylating,Decarboxylating), EC 1.14.13.1
   m-Cresotic acid + NADH + O2 + 2 H+ => 4-Methylcatechol + H2O + NAD + CO2  (cytosol)
   Genes: anh:A6F65_01086

5. Salicylate,Nadh:Oxygen Oxidoreductase (1-Hydroxylating,Decarboxylating), EC 1.14.13.1
   3-Methylsalicylate + NADH + O2 + 2 H+ => 3-Methylcatechol + H2O + NAD + CO2  (cytosol)
   Genes: anh:A6F65_01086

6. Salicylate,Nadh:Oxygen Oxidoreductase (1-Hydroxylating,Decarboxylating), EC 1.14.13.1
   4-Hydroxymethylsalicylate + NADH + O2 + 2 H+ => 4-Hydroxymethylcatechol + H2O + NAD + CO2  (cytosol)
   Genes: anh:A6F65_01086

Subsystem: Naphthalene degradation